Pathway: Biosynthesis of various other secondary metabolites - Sulfitobacter donghicola
KEGG pathway sdo00997
Organism: Sulfitobacter donghicola (Prokaryotes > Bacteria > Alphaproteobacteria > Sulfitobacter)
Genes are placed on KEGG's reference pathway by orthology. The organism may not use every step.
Class: Metabolism > Biosynthesis of other secondary metabolites

## Reactions
  L-Ornithine <=> D-Ornithine (R00672, EC 5.1.1.12). Catalysed by ornithine racemase: SD1155_00620.
  D-Ornithine => N5-Citryl-D-ornithine. D-Ornithine + Citrate + ATP <=> N5-Citryl-D-ornithine + AMP + Diphosphate (R12353, EC 6.3.2.58). Catalysed by D-ornithine---citrate ligase: SD1155_00635.
  N5-Citryl-D-ornithine => Staphyloferrin A. N5-Citryl-D-ornithine + Citrate + ATP <=> Staphyloferrin A + AMP + Diphosphate (R12354, EC 6.3.2.57). Catalysed by staphyloferrin A synthase: SD1155_00625.
